# Two-component system - Neobacillus cucumis
KEGG pathway ncm02020
Organism: Neobacillus cucumis (Prokaryotes > Bacteria > Bacilli > Neobacillus)
Derived from the reference map by orthology, which does not show that the pathway is active here.
Only part of this genome's gene assignments is listed here.
Class: Environmental Information Processing > Signal transduction

[Interactions and regulation (reference wiring, genes placed by orthology)]
  Key: -> activation, -| inhibition, => induced expression, =| repressed expression, --- binding, -+- dissociation, ..> indirect effect, -/- lost interaction, ... state change.
  Orthophosphate is linked to QNK12_24220 [phoR] (relation type not given)
  Bacitracin/Ramoplanin A2/Vancomycin is linked to QNK12_04065 [liaS] (relation type not given)
  Oxygen is linked to QNK12_22275 [resE] (relation type not given)
  walK -> yycF (phosphorylation)
  Oxygen is linked to QNK12_03935 [nreB] (relation type not given)
  Bacitracin is linked to QNK12_07515 [bceS] (relation type not given)
  QNK12_12020 [cheA]/QNK12_12875 [cheA]/QNK12_30075 [cheA] -> QNK12_12015 [cheY]; QNK12_11985 [cheB] (phosphorylation)
  QNK12_08060 [kinD] -> spo0A (phosphorylation)
  QNK12_20860 [kinE] -> spo0A (phosphorylation)
  Magnesium cation/Citrate is linked to QNK12_10580 [citS] (relation type not given)
  (S)-Malate is linked to dcuS (relation type not given)
  L-Glutamine is linked to QNK12_04095 [glnK]/QNK12_18415 [glnK] (relation type not given)

[Genes]
  QNK12_04585: malic enzyme-like NAD(P)-binding protein [K00027; EC 1.1.1.38]
  QNK12_07190: malic enzyme-like NAD(P)-binding protein [K00027; EC 1.1.1.38]
  QNK12_07555: malic enzyme-like NAD(P)-binding protein [K00027; EC 1.1.1.38]
  QNK12_24290: malic enzyme-like NAD(P)-binding protein [K00027; EC 1.1.1.38]
  QNK12_13040: nitrate reductase subunit alpha [K00370; EC 1.7.5.1, 1.7.99.-]
  narH (QNK12_13045): nitrate reductase subunit beta [K00371; EC 1.7.5.1, 1.7.99.-]
  narI (QNK12_13055): respiratory nitrate reductase subunit gamma [K00374; EC 1.7.5.1, 1.7.99.-]
  QNK12_14800: cytochrome ubiquinol oxidase subunit I [K00425; EC 7.1.1.7]
  QNK12_14795: cytochrome d ubiquinol oxidase subunit II [K00426; EC 7.1.1.7]
  QNK12_11980: protein-glutamate O-methyltransferase CheR [K00575; EC 2.1.1.80]
  QNK12_12880: protein-glutamate O-methyltransferase CheR [K00575; EC 2.1.1.80]
  QNK12_30070: protein-glutamate O-methyltransferase CheR [K00575; EC 2.1.1.80]
  QNK12_03320: acetyl-CoA C-acyltransferase [K00626; EC 2.3.1.9]
  QNK12_07770: thiolase family protein [K00626; EC 2.3.1.9]
  QNK12_10330: acetyl-CoA C-acetyltransferase [K00626; EC 2.3.1.9]
  QNK12_13985: thiolase domain-containing protein [K00626; EC 2.3.1.9]
  QNK12_18865: thiolase family protein [K00626; EC 2.3.1.9]
  QNK12_18925: acetyl-CoA C-acetyltransferase [K00626; EC 2.3.1.9]
  QNK12_19900: thiolase family protein [K00626; EC 2.3.1.9]
  QNK12_20605: acetyl-CoA C-acetyltransferase [K00626; EC 2.3.1.9]
  QNK12_30425: acetyl-CoA C-acetyltransferase [K00626; EC 2.3.1.9]
  QNK12_07760: CoA transferase subunit A [K01034; EC 2.8.3.8, 2.8.3.9]
  QNK12_21345: CoA transferase subunit A [K01034; EC 2.8.3.8, 2.8.3.9]
  QNK12_21340: 3-oxoacid CoA-transferase subunit B [K01035; EC 2.8.3.8, 2.8.3.9]
  QNK12_02985: alkaline phosphatase [K01077; EC 3.1.3.1]
  QNK12_01060: glutaminase [K01425; EC 3.5.1.2]
  glsA (QNK12_04650): glutaminase A [K01425; EC 3.5.1.2]
  QNK12_18410: glutaminase [K01425; EC 3.5.1.2]
  wecB (QNK12_27160): UDP-N-acetylglucosamine 2-epimerase (non-hydrolyzing) [K01791; EC 5.1.3.14]
  glnA (QNK12_09770): type I glutamate--ammonia ligase [K01915; EC 6.3.1.2]
  glnA (QNK12_12985): type I glutamate--ammonia ligase [K01915; EC 6.3.1.2]
  QNK12_28170: glutamine synthetase family protein [K01915; EC 6.3.1.2]
  QNK12_03530: COX15/CtaA family protein [K02259; EC 1.17.99.9]
  QNK12_08405: heme A synthase [K02259; EC 1.17.99.9]
  QNK12_16795: COX15/CtaA family protein [K02259; EC 1.17.99.9]
  QNK12_06650: ATPase, T2SS/T4P/T4SS family [K02283; EC 7.4.2.8]
  dnaA (QNK12_00005): chromosomal replication initiator protein [K02313]
  flgM (QNK12_12130): negative regulator of flagellin synthesis FlgM [K02398]
  QNK12_12060: flagellin [K02406]
  QNK12_27075: nucleotide sugar dehydrogenase [K02472; EC 1.1.1.336]
  QNK12_01905: PAS domain S-box protein [K02491; EC 2.7.13.3]
  QNK12_13015: PAS domain S-box protein [K02491; EC 2.7.13.3]
  motA (QNK12_11975): chemotaxis protein MotA [K02556]
  rpoN (QNK12_26595): RNA polymerase sigma-54 factor [K03092]
  dltA (QNK12_11330): D-alanine--poly(phosphoribitol) ligase subunit DltA [K03367; EC 6.1.1.13]
  QNK12_12020: chemotaxis protein CheA [K03407; EC 2.7.13.3]
  QNK12_12875: response regulator [K03407; EC 2.7.13.3]
  QNK12_30075: ATP-binding protein [K03407; EC 2.7.13.3]
  QNK12_11985: chemotaxis response regulator protein-glutamate methylesterase [K03412; EC 3.1.1.61, 3.5.1.44]
  QNK12_12015: response regulator [K03413]
  dltD (QNK12_11315): D-alanine transfer protein [K03740]
  QNK12_20100: trypsin-like peptidase domain-containing protein [K04771; EC 3.4.21.107]
  uraH (QNK12_07470): hydroxyisourate hydrolase [K07127; EC 3.5.2.17]
  uraH (QNK12_14040): hydroxyisourate hydrolase [K07127; EC 3.5.2.17]
  QNK12_27165: M15 family metallopeptidase [K07260; EC 3.4.17.14]
  QNK12_24220: ATP-binding protein [K07636; EC 2.7.13.3]
  QNK12_22275: ATP-binding protein [K07651; EC 2.7.13.3]
  walK (QNK12_31010): cell wall metabolism sensor histidine kinase WalK [K07652; EC 2.7.13.3]
  yycF (QNK12_31015): two-component system, OmpR family, response regulator VicR [K07668]
  QNK12_03935: PAS domain S-box protein [K07683; EC 2.7.13.3]
  QNK12_03860: ATP-binding protein [K07697; EC 2.7.13.3]
  QNK12_05585: HAMP domain-containing sensor histidine kinase [K07697; EC 2.7.13.3]
  QNK12_18765: HAMP domain-containing sensor histidine kinase [K07697; EC 2.7.13.3]
  QNK12_20600: HAMP domain-containing sensor histidine kinase [K07697; EC 2.7.13.3]
  spo0A (QNK12_22655): two-component system, response regulator, stage 0 sporulation protein A [K07699]
  QNK12_01515: LytS/YhcK type 5TM receptor domain-containing protein [K07704; EC 2.7.13.3]
  QNK12_04095: sensor histidine kinase [K07717; EC 2.7.13.3]
  QNK12_18415: sensor histidine kinase [K07717; EC 2.7.13.3]
  QNK12_25205: sensor histidine kinase [K07718; EC 2.7.13.3]
  QNK12_26895: sensor histidine kinase [K07777; EC 2.7.13.3]
  QNK12_07790: sensor histidine kinase [K07778; EC 2.7.13.3]
  QNK12_07785: fatty acid desaturase [K10255; EC 1.14.19.23, 1.14.19.45]
  QNK12_17880: fatty acid desaturase [K10255; EC 1.14.19.23, 1.14.19.45]
  dcuS (QNK12_04595): DcuS/MalK family sensor histidine kinase [K11614; EC 2.7.13.3]
  dcuS (QNK12_12560): DcuS/MalK family sensor histidine kinase [K11614; EC 2.7.13.3]
  QNK12_04065: sensor histidine kinase [K11617; EC 2.7.13.3]
  liaF (QNK12_04060): lia operon protein LiaF [K11622]
  QNK12_07515: sensor histidine kinase [K11629; EC 2.7.13.3]
  QNK12_10580: sensor histidine kinase [K11637; EC 2.7.13.3]
  QNK12_08060: ATP-binding protein [K13532; EC 2.7.13.3]
  QNK12_20860: PAS domain S-box protein [K13533; EC 2.7.13.3]
  dltC (QNK12_11320): D-alanine--poly(phosphoribitol) ligase subunit DltC [K14188; EC 6.1.1.13]
  mprF (QNK12_20955): bifunctional lysylphosphatidylglycerol flippase/synthetase MprF [K14205; EC 2.3.2.3]
